Tricarboxylic acid cycle in Hallella colorans

Class: Carbohydrate metabolism. Proteins placed by automatic annotation (unreviewed entries).

Sub-pathway: succinate from succinyl-CoA (ligase route)
Step 1 of 1: succinate--CoA ligase (ADP-forming) (EC 6.2.1.5); succinate--CoA ligase (GDP-forming) (EC 6.2.1.4). Genes: sucD (C7379_10321, A0A2U0UJV8), sucC (C7379_10322, A0A2U0UJW7)
  succinate + ATP + CoA = succinyl-CoA + ADP + phosphate [RHEA:17661]
  GTP + succinate + CoA = succinyl-CoA + GDP + phosphate [RHEA:22120]
